Pancreatic cancer - Phodopus roborovskii (desert hamster)
KEGG pathway prob05212
Organism: Phodopus roborovskii (desert hamster) (Eukaryotes > Animals > Mammals > Rodents)
Derived from the reference map by orthology, which does not show that the pathway is active here.
Class: Human Diseases > Cancer: specific types

Interactions and regulation (reference wiring, genes placed by orthology)
  Key: -> activation, -| inhibition, => induced expression, =| repressed expression, --- binding, -+- dissociation, ..> indirect effect, -/- lost interaction, ... state change.
  Kras -> Pik3cd group (Pik3cd, Pik3ca, Pik3cb, Pik3r2, Pik3r1, Pik3r3); Braf/Raf1; Ralgds
  Braf/Raf1 -> Map2k1 (phosphorylation)
  Map2k1 -> Mapk1/Mapk3/127216731 [ERK]; Mapk9/Mapk10/Mapk8 (phosphorylation)
  Ralgds -> Rala/Ralb
  Rala/Ralb -> Ralbp1; Pld2/Pld1
  Pld2/Pld1 -> Phosphatidate
  Ralbp1 -| Rac1 group (Rac1, Cdc42, Rac2, Rac3)
  Phosphatidylinositol-3,4,5-trisphosphate -> Pik3cd group; Arhgef6; Akt3/Akt1/Akt2
  Arhgef6 -> Rac1/Rac2/Rac3
  Rac1/Rac2/Rac3 -> Nfkb1/Rela
  Akt3/Akt1/Akt2 -> Chuk/Ikbkb/Ikbkg (phosphorylation)
  Akt3/Akt1/Akt2 -| Bad; Casp9 (phosphorylation)
  Bad -| Bcl2l1
  Chuk/Ikbkb/Ikbkg -> Nfkb1/Rela
  Tgfa -> Egfr
  Egfr --- Erbb2
  Egf -> Egfr
  the complex of Erbb2 + Egfr -> Jak1
  the complex of Erbb2 + Egfr ..> Pik3cd group
  Pik3cd group -> Phosphatidylinositol-3,4,5-trisphosphate
  Akt3/Akt1/Akt2 -> Bcl2l1
  Akt3/Akt1/Akt2 ..> Nfkb1/Rela
  Akt3/Akt1/Akt2 -> Mtor (phosphorylation)
  Mtor -> Rps6kb1/Rps6kb2
  Nfkb1/Rela => Vegfa
  Jak1 -> Stat3; Stat1 (phosphorylation)
  Stat1 => Vegfa
  Stat3 => Vegfa
  Cdk4/Cdk6 --- Ccnd1
  Tp53/127231704 [TP53] -/- Cdkn1a; Gadd45b/Gadd45g/Gadd45a; Bax; Bak1; Ddb2; Polk
  the complex of Cdk4/Cdk6 + Ccnd1 phosphorylates Rb1
  Rb1 -+- E2f1/E2f2/E2f3
  Tgfb1/Tgfb2/Tgfb3 -> the complex of Tgfbr1 + Tgfbr2
  the complex of Tgfbr1 + Tgfbr2 -> Smad2/Smad3 (phosphorylation)
  Smad2/Smad3 --- Smad4
  Tgfbr1 --- Tgfbr2
  Brca2 --- Rad51

Genes
  Pik3cd (127213428): phosphatidylinositol 4,5-bisphosphate 3-kinase catalytic subunit delta isoform [K00922; EC 2.7.1.153]
  Pik3ca (127223328): phosphatidylinositol 4,5-bisphosphate 3-kinase catalytic subunit alpha isoform isoform X1 [K00922; EC 2.7.1.153]
  Pik3cb (127238024): phosphatidylinositol 4,5-bisphosphate 3-kinase catalytic subunit beta isoform [K00922; EC 2.7.1.153]
  Pld2 (127219002): phospholipase D2 [K01115; EC 3.1.4.4]
  Pld1 (127223360): phospholipase D1 isoform X1 [K01115; EC 3.1.4.4]
  Cdk4 (127215685): cyclin-dependent kinase 4 [K02089; EC 2.7.11.22]
  Cdk6 (127216477): cyclin-dependent kinase 6 [K02091; EC 2.7.11.22]
  Bad (127228773): bcl2-associated agonist of cell death isoform X1 [K02158]
  Bax (127213848): apoptosis regulator BAX isoform X1 [K02159]
  Nfkb1 (127222971): nuclear factor NF-kappa-B p105 subunit isoform X1 [K02580]
  Pik3r2 (127217216): phosphatidylinositol 3-kinase regulatory subunit beta [K02649]
  Pik3r1 (127220972): phosphatidylinositol 3-kinase regulatory subunit alpha [K02649]
  Pik3r3 (127225197): phosphatidylinositol 3-kinase regulatory subunit gamma isoform X1 [K02649]
  Polk (127221096): DNA polymerase kappa isoform X1 [K03511; EC 2.7.7.7]
  Egf (127223042): pro-epidermal growth factor [K04357]
  Egfr (127233970): epidermal growth factor receptor isoform X1 [K04361; EC 2.7.10.1]
  Braf (127214235): serine/threonine-protein kinase B-raf [K04365; EC 2.7.11.1]
  Raf1 (127236205): RAF proto-oncogene serine/threonine-protein kinase isoform X1 [K04366; EC 2.7.11.1]
  Map2k1 (127231875): dual specificity mitogen-activated protein kinase kinase 1 isoform X1 [K04368; EC 2.7.12.2]
  127216731: mitogen-activated protein kinase 1 [K04371; EC 2.7.11.24]
  Mapk1 (127226948): mitogen-activated protein kinase 1 [K04371; EC 2.7.11.24]
  Mapk3 (127228340): mitogen-activated protein kinase 3 isoform X1 [K04371; EC 2.7.11.24]
  Tgfbr2 (127234956): TGF-beta receptor type-2 isoform X1 [K04388; EC 2.7.11.30]
  Rac1 (127237270): ras-related C3 botulinum toxin substrate 1 isoform X1 [K04392]
  Cdc42 (127213370): cell division control protein 42 homolog isoform X1 [K04393]
  Casp9 (127213328): caspase-9 [K04399; EC 3.4.22.62]
  Gadd45b (127216577): growth arrest and DNA damage-inducible protein GADD45 beta [K04402]
  Gadd45g (127229237): growth arrest and DNA damage-inducible protein GADD45 gamma [K04402]
  Gadd45a (127235581): growth arrest and DNA damage-inducible protein GADD45 alpha [K04402]
  Mapk9 (127219360): mitogen-activated protein kinase 9 isoform X1 [K04440; EC 2.7.11.24]
  Mapk10 (127232178): mitogen-activated protein kinase 10 isoform X1 [K04440; EC 2.7.11.24]
  Mapk8 (127235390): mitogen-activated protein kinase 8 isoform X1 [K04440; EC 2.7.11.24]
  Tp53 (127219059): cellular tumor antigen p53 isoform X1 [K04451]
  127231704: cellular tumor antigen p53-like [K04451]
  Akt3 (127223664): RAC-gamma serine/threonine-protein kinase isoform X1 [K04456; EC 2.7.11.1]
  Akt1 (127231187): RAC-alpha serine/threonine-protein kinase [K04456; EC 2.7.11.1]
  Akt2 (127239025): RAC-beta serine/threonine-protein kinase [K04456; EC 2.7.11.1]
  Chuk (127233576): inhibitor of nuclear factor kappa-B kinase subunit alpha isoform X1 [K04467; EC 2.7.11.10]
  Rad51 (127221633): DNA repair protein RAD51 [K04482]
  Smad2 (127234906): mothers against decapentaplegic homolog 2 [K04500]
  Smad4 (127234354): mothers against decapentaplegic homolog 4 [K04501]
  Ccnd1 (127228599): G1/S-specific cyclin-D1 [K04503]
  Bcl2l1 (127228545): Bcl-2-like 1 (apoptosis regulator Bcl-X) [K04570]
  Tgfbr1 (127224670): TGF-beta receptor type-1 isoform X1 [K04674; EC 2.7.11.30]
  Rps6kb1 (127224001): ribosomal protein S6 kinase beta-1 isoform X1 [K04688; EC 2.7.11.1]
  Rps6kb2 (127228636): ribosomal protein S6 kinase beta-2 [K04688; EC 2.7.11.1]
  Stat3 (127216384): signal transducer and activator of transcription 3 isoform X1 [K04692]
  Rela (127228707): transcription factor p65 isoform X1 [K04735]
  Erbb2 (127215359): receptor tyrosine-protein kinase erbB-2 [K05083; EC 2.7.10.1]
  Vegfa (127236801): vascular endothelial growth factor A [K05448]
  Arhgef6 (127217833): Rho guanine nucleotide exchange factor 6 [K05729]
  Rb1 (127230188): retinoblastoma-associated protein isoform X1 [K06618]
  E2f3 (127229376): transcription factor E2F3 isoform X1 [K06620]
  Cdkn1a (127224199): cyclin-dependent kinase inhibitor 1 [K06625]
  Mtor (127213510): serine/threonine-protein kinase mTOR [K07203; EC 2.7.11.1]
  Ikbkb (127220313): inhibitor of nuclear factor kappa-B kinase subunit beta isoform X1 [K07209; EC 2.7.11.10]
  Ikbkg (127217362): NF-kappa-B essential modulator isoform X1 [K07210]
  Kras (127213087): GTPase KRas isoform X1 [K07827]
  Rala (127229591): Ras-related protein Ral-A [K07834]
  Ralb (127236373): Ras-related protein Ral-B [K07835]
  Rac2 (127225755): ras-related C3 botulinum toxin substrate 2 [K07860]
  Rac3 (127220446): ras-related C3 botulinum toxin substrate 3 [K07861]
  Ralgds (127222676): ral guanine nucleotide dissociation stimulator [K08732]
  Ralbp1 (127226762): RalA-binding protein 1 [K08773]
  Tgfa (127214725): LOW QUALITY PROTEIN: protransforming growth factor alpha [K08774]
  Brca2 (127237107): breast cancer 2 susceptibility protein [K08775]
  E2f2 (127213278): transcription factor E2F2 isoform X1 [K09389]
  Ddb2 (127222248): DNA damage-binding protein 2 [K10140]
  Jak1 (127224978): tyrosine-protein kinase JAK1 [K11217; EC 2.7.10.2]
  Stat1 (127226208): signal transducer and activator of transcription 1-alpha/beta [K11220]
  Tgfb1 (127238425): transforming growth factor beta-1 proprotein [K13375]
  Tgfb2 (127223750): transforming growth factor beta-2 proprotein isoform X1 [K13376]
  Tgfb3 (127230997): transforming growth factor beta-3 [K13377]
  Bak1 (127224244): bcl-2 homologous antagonist/killer isoform X1 [K14021]
  E2f1 (127228116): transcription factor E2F1 [K17454]
  Smad3 (127231871): mothers against decapentaplegic homolog 3 [K23605]
